Organism: Vespula pensylvanica. Proteins placed by automatic annotation (unreviewed entries).

Member: glycerol-3-phosphate dehydrogenase (NAD(+)) (EC 1.1.1.8). Genes: H0235_001393 (A0A834PG25)
  sn-glycerol 3-phosphate + NAD(+) = dihydroxyacetone phosphate + NADH + H(+) [RHEA:11092]

Pathway: alpha-glycerophosphate cycle (phospholipid metabolism) in Vespula pensylvanica.
